Organism: Candidatus Nitrososphaera evergladensis SR1. Proteins placed by automatic annotation (unreviewed entries).

Sub-pathway: L-histidine from 5-phospho-alpha-D-ribose 1-diphosphate
Step 1 of 9: ATP phosphoribosyltransferase (EC 2.4.2.17). Genes: NTE_03195 (A0A075N189)
  1-(5-phospho-beta-D-ribosyl)-ATP + diphosphate = 5-phospho-alpha-D-ribose 1-diphosphate + ATP [RHEA:18473]
Step 3 of 9: phosphoribosyl-AMP cyclohydrolase (EC 3.5.4.19). Genes: NTE_00075 (A0A075MRX4)
  1-(5-phospho-beta-D-ribosyl)-5'-AMP + H2O = 1-(5-phospho-beta-D-ribosyl)-5-[(5-phospho-beta-D-ribosylamino)methylideneamino]imidazole-4-carboxamide [RHEA:20049]
Step 4 of 9: 1-(5-phosphoribosyl)-5-[(5-phosphoribosylamino)methylideneamino]imidazole-4-carboxamide isomerase (EC 5.3.1.16). Genes: hisA (NTE_03203, A0A075MX87)
  1-(5-phospho-beta-D-ribosyl)-5-[(5-phospho-beta-D-ribosylamino)methylideneamino]imidazole-4-carboxamide = 5-[(5-phospho-1-deoxy-D-ribulos-1-ylimino)methylamino]-1-(5-phospho-beta-D-ribosyl)imidazole-4-carboxamide [RHEA:15469]
Step 5 of 9: imidazole glycerol-phosphate synthase (EC 4.3.2.10). Genes: hisF (NTE_03204, A0A075MVR7)
  5-[(5-phospho-1-deoxy-D-ribulos-1-ylimino)methylamino]-1-(5-phospho-beta-D-ribosyl)imidazole-4-carboxamide + L-glutamine = D-erythro-1-(imidazol-4-yl)glycerol 3-phosphate + 5-amino-1-(5-phospho-beta-D-ribosyl)imidazole-4-carboxamide + L-glutamate + H(+) [RHEA:24793]
Step 5 of 9: imidazole glycerol-phosphate synthase (EC 4.3.2.10); glutaminase (EC 3.5.1.2). Genes: hisH (NTE_03202, A0A075MUB1)
  5-[(5-phospho-1-deoxy-D-ribulos-1-ylimino)methylamino]-1-(5-phospho-beta-D-ribosyl)imidazole-4-carboxamide + L-glutamine = D-erythro-1-(imidazol-4-yl)glycerol 3-phosphate + 5-amino-1-(5-phospho-beta-D-ribosyl)imidazole-4-carboxamide + L-glutamate + H(+) [RHEA:24793]
  L-glutamine + H2O = L-glutamate + NH4(+) [RHEA:15889]
Step 6 of 9: imidazoleglycerol-phosphate dehydratase (EC 4.2.1.19). Genes: hisB (NTE_03201, A0A075MVH5)
  D-erythro-1-(imidazol-4-yl)glycerol 3-phosphate = 3-(imidazol-4-yl)-2-oxopropyl phosphate + H2O [RHEA:11040]
Step 9 of 9: histidinol dehydrogenase (EC 1.1.1.23). Genes: NTE_03196 (A0A075MVG9)
  L-histidinol + 2 NAD(+) + H2O = L-histidine + 2 NADH + 3 H(+) [RHEA:20641]

Pathway: L-histidine biosynthesis (amino-acid biosynthesis) in Candidatus Nitrososphaera evergladensis SR1.
